FMN biosynthesis in Legionella clemsonensis

Class: Cofactor biosynthesis. Proteins placed by automatic annotation (unreviewed entries).

Sub-pathway: FMN from riboflavin (ATP route)
Step 1 of 1: riboflavin kinase (EC 2.7.1.26); FAD synthase (EC 2.7.7.2). Genes: ribF (clem_04590, A0A222P0W6)
  riboflavin + ATP = FMN + ADP + H(+) [RHEA:14357]
  FMN + ATP + H(+) = FAD + diphosphate [RHEA:17237]
